EMBL GEMs Prevotella stercorea DSM 18206: Alanine and Aspartate Metabolism
Organism: Prevotella stercorea DSM 18206
7 reactions and 7 genes.
The model file names no subsystems; reactions are grouped by the subsystem or pathway that their identifiers have in BiGG, VMH, KEGG or MetaCyc, so a group may be only a fragment of its pathway.

1. Alanine racemase, EC 5.1.1.1
   L-Alanine <=> D-Alanine  (cytosol)
   Genes: HMPREF0673_RS13070

2. L-alanine transaminase, EC 2.6.1.2
   2-Oxoglutarate + L-Alanine <=> L-Glutamate + Pyruvate  (cytosol)
   Genes: HMPREF0673_RS09760

3. Aspartate transaminase, EC 2.6.1.1
   2-Oxoglutarate + L-Aspartate <=> L-Glutamate + Oxaloacetate  (cytosol)
   Genes: HMPREF0673_RS05940 or HMPREF0673_RS09760 or HMPREF0673_RS11500

4. L-asparaginase, EC 3.5.1.38
   L-Asparagine + H2O => L-Aspartate + Ammonium  (periplasm)
   Genes: HMPREF0673_RS10105

5. L-asparaginase, EC 3.5.1.38
   L-Asparagine + H2O => L-Aspartate + Ammonium  (cytosol)
   Genes: HMPREF0673_RS10105

6. Asparagine synthase (glutamine-hydrolysing), EC 6.3.5.4
   L-Aspartate + ATP + L-Glutamine + H2O => AMP + L-Asparagine + L-Glutamate + H+ + Diphosphate  (cytosol)
   Genes: HMPREF0673_RS10095

7. L-aspartase, EC 4.3.1.1
   L-Aspartate => Fumarate + Ammonium  (cytosol)
   Genes: aspA

Genes: HMPREF0673_RS13070, HMPREF0673_RS09760, HMPREF0673_RS10105, HMPREF0673_RS10095, aspA, HMPREF0673_RS05940, HMPREF0673_RS11500